Isopentenyl diphosphate biosynthesis via DXP pathway in Brevundimonas intermedia

Class: Isoprenoid biosynthesis. Proteins placed by automatic annotation (unreviewed entries).

Sub-pathway: isopentenyl diphosphate from 1-deoxy-D-xylulose 5-phosphate
Step 1 of 6: 1-deoxy-D-xylulose-5-phosphate reductoisomerase (EC 1.1.1.267). Genes: dxr (EGY25_15500, A0A4Y9RQB5)
  2-C-methyl-D-erythritol 4-phosphate + NADP(+) = 1-deoxy-D-xylulose 5-phosphate + NADPH + H(+) [RHEA:13717]
Step 3 of 6: 4-(cytidine 5'-diphospho)-2-C-methyl-D-erythritol kinase (EC 2.7.1.148). Genes: ispE (EGY25_10640, A0A4Y9RYS7)
  4-CDP-2-C-methyl-D-erythritol + ATP = 4-CDP-2-C-methyl-D-erythritol 2-phosphate + ADP + H(+) [RHEA:18437]
Step 4 of 6: 2-C-methyl-D-erythritol 2,4-cyclodiphosphate synthase (EC 4.6.1.12); 2-C-methyl-D-erythritol 4-phosphate cytidylyltransferase (EC 2.7.7.60). Genes: ispDF (EGY25_13730, A0A4Y9RZ59)
  4-CDP-2-C-methyl-D-erythritol 2-phosphate = 2-C-methyl-D-erythritol 2,4-cyclic diphosphate + CMP [RHEA:23864]
  2-C-methyl-D-erythritol 4-phosphate + CTP + H(+) = 4-CDP-2-C-methyl-D-erythritol + diphosphate [RHEA:13429]
Step 5 of 6: (E)-4-hydroxy-3-methylbut-2-enyl-diphosphate synthase (flavodoxin) (EC 1.17.7.3). Genes: ispG (EGY25_07820, A0A4Y9RW15)
  (2E)-4-hydroxy-3-methylbut-2-enyl diphosphate + oxidized [flavodoxin] + H2O + 2 H(+) = 2-C-methyl-D-erythritol 2,4-cyclic diphosphate + reduced [flavodoxin] [RHEA:43604]
Step 6 of 6: 4-hydroxy-3-methylbut-2-enyl diphosphate reductase (EC 1.17.7.4). Genes: ispH (EGY25_11405, A0A4Y9RXW2)
  dimethylallyl diphosphate + 2 oxidized [2Fe-2S]-[ferredoxin] + H2O = (2E)-4-hydroxy-3-methylbut-2-enyl diphosphate + 2 reduced [2Fe-2S]-[ferredoxin] + 2 H(+) [RHEA:24825]
  isopentenyl diphosphate + 2 oxidized [2Fe-2S]-[ferredoxin] + H2O = (2E)-4-hydroxy-3-methylbut-2-enyl diphosphate + 2 reduced [2Fe-2S]-[ferredoxin] + 2 H(+) [RHEA:24488]
